# Vitamin B6 metabolism - Hydrogenobaculum sp. Y04AAS1
KEGG pathway hya00750
Organism: Hydrogenobaculum sp. Y04AAS1 (Prokaryotes > Bacteria > Aquificota > Hydrogenobaculum)
The steps and any description are KEGG's general ones. This genome's genes are matched to them by orthology.
Class: Metabolism > Metabolism of cofactors and vitamins

Reactions:
* O-Phospho-4-hydroxy-L-threonine => 2-Amino-3-oxo-4-phosphonooxybutyrate. O-Phospho-4-hydroxy-L-threonine + NAD+ <=> 2-Amino-3-oxo-4-phosphonooxybutyrate + NADH + H+ (R05681, EC 1.1.1.262). Catalysed by 4-hydroxythreonine-4-phosphate dehydrogenase: HY04AAS1_0974.
* 2-Amino-3-oxo-4-phosphonooxybutyrate => 3-Amino-2-oxopropyl phosphate. 2-Amino-3-oxo-4-phosphonooxybutyrate <=> 3-Amino-2-oxopropyl phosphate + CO2 (R07406, EC 1.1.1.262). Catalysed by 4-hydroxythreonine-4-phosphate dehydrogenase: HY04AAS1_0974.
* 3-Amino-2-oxopropyl phosphate => Pyridoxine phosphate. 3-Amino-2-oxopropyl phosphate + 1-Deoxy-D-xylulose 5-phosphate <=> Pyridoxine phosphate + Orthophosphate + 2 H2O (R05838, EC 2.6.99.2). Catalysed by pyridoxine 5-phosphate synthase: HY04AAS1_0646.
* O-Phospho-4-hydroxy-L-threonine => 4-Hydroxy-L-threonine. O-Phospho-4-hydroxy-L-threonine + H2O <=> 4-Hydroxy-L-threonine + Orthophosphate (R05086, EC 4.2.3.1). Catalysed by threonine synthase: HY04AAS1_0324, HY04AAS1_0626.
